Organism: Trifolium pratense
Source: MapMan bin assignment (PLAZA 5.0)

Genes assigned to this bin (1):
- TPR.G4785

MapMan bin: Cell cycle organisation > mitosis and meiosis > metaphase to anaphase transition > Anaphase-Promoting Complex/Cyclosome (APC/C)-dependent ubiquitination > regulatory protein (OSD1/UVI4)
Identifier: 13.3.3.1.5
Parent bin: Cell cycle organisation > mitosis and meiosis > metaphase to anaphase transition > Anaphase-Promoting Complex/Cyclosome (APC/C)-dependent ubiquitination
